A KEGG organism pathway
Organism: Streptomyces coeruleorubidus (Prokaryotes > Bacteria > Actinomycetota > Streptomyces)
The steps and any description are KEGG's general ones. This genome's genes are matched to them by orthology.

[Reactions]
- L-Glutamate => gamma-L-Glutamyl-L-cysteine. ATP + L-Glutamate + L-Cysteine <=> ADP + Orthophosphate + gamma-L-Glutamyl-L-cysteine (R00894, EC 6.3.2.2). Catalysed by glutamate---cysteine ligase: egtA (CP976_38170); glutamate---cysteine ligase / carboxylate-amine ligase: CP976_01385, CP976_40505.
- 5-Oxoproline => L-Glutamate. ATP + 5-Oxoproline + 2 H2O <=> ADP + Orthophosphate + L-Glutamate (R00251, EC 3.5.2.9). Catalysed by 5-oxoprolinase (ATP-hydrolysing) subunit A: CP976_08010.
- Glutathione => Glutathione disulfide. Hydrogen peroxide + 2 Glutathione <=> Glutathione disulfide + 2 H2O (R00274, EC 1.11.1.9). Catalysed by glutathione peroxidase: CP976_19050.
- Glutathione => Cys-Gly + L-Glutamate. Glutathione + H2O <=> Cys-Gly + L-Glutamate (R00494, EC 3.4.19.13). Catalysed by gamma-glutamyltranspeptidase / glutathione hydrolase: ggt (CP976_35055), CP976_35130.
- Cys-Gly => Glycine + L-Cysteine. Cys-Gly + H2O <=> L-Cysteine + Glycine (R00899, EC 3.4.11.1, 3.4.11.2). Catalysed by leucyl aminopeptidase: CP976_12600; aminopeptidase N: pepN (CP976_11650), pepN (CP976_15405), pepN (CP976_15500).
- Glutathione + L-Amino acid => (5-L-Glutamyl)-L-amino acid + Cys-Gly. Glutathione + L-Amino acid <=> Cys-Gly + (5-L-Glutamyl)-L-amino acid (R01262, EC 2.3.2.2). Catalysed by gamma-glutamyltranspeptidase / glutathione hydrolase: ggt, CP976_35130.
- R-S-Glutathione => R-S-Cysteinylglycine + L-Glutamate. R-S-Glutathione + H2O <=> R-S-Cysteinylglycine + L-Glutamate (R03916, EC 2.3.2.2). Catalysed by gamma-glutamyltranspeptidase / glutathione hydrolase: ggt, CP976_35130.
- R-S-Cysteinylglycine => S-Substituted L-cysteine + Glycine. R-S-Cysteinylglycine + H2O <=> S-Substituted L-cysteine + Glycine (R04951, EC 3.4.11.1, 3.4.11.2). Catalysed by leucyl aminopeptidase: CP976_12600; aminopeptidase N: pepN.
- NADP+ => NADPH. Isocitrate + NADP+ <=> 2-Oxoglutarate + CO2 + NADPH + H+ (R00267, EC 1.1.1.42). Catalysed by isocitrate dehydrogenase: CP976_37595.
- NADP+ => NADPH. 6-Phospho-D-gluconate + NADP+ <=> D-Ribulose 5-phosphate + CO2 + NADPH + H+ (R01528, EC 1.1.1.44). Catalysed by 6-phosphogluconate dehydrogenase: gnd (CP976_22035), gnd (CP976_36450), gndA (CP976_37810).
- NADP+ => NADPH. beta-D-Glucose 6-phosphate + NADP+ <=> D-Glucono-1,5-lactone 6-phosphate + NADPH + H+ (R02736, EC 1.1.1.363, 1.1.1.49). Catalysed by glucose-6-phosphate 1-dehydrogenase: CP976_11085, CP976_36465.
- Putrescine => Spermidine. S-Adenosylmethioninamine + Putrescine <=> 5'-Methylthioadenosine + Spermidine (R01920, EC 2.5.1.16). Catalysed by spermidine synthase: CP976_23525.
- Cadaverine => Aminopropylcadaverine. S-Adenosylmethioninamine + Cadaverine <=> 5'-Methylthioadenosine + Aminopropylcadaverine (R08359, EC 2.5.1.16). Catalysed by spermidine synthase: CP976_23525.

[Compounds on the reference map, across all species]
NADPH; NADP+; Acetyl-CoA; L-Glutamate; Glycine; Glutathione; Ascorbate; L-Ornithine; L-Cysteine; Glutathione disulfide; Putrescine; L-Amino acid; Spermidine; gamma-L-Glutamyl-L-cysteine; Spermine; RX; Cys-Gly; Cadaverine; 5-Oxoproline; Trypanothione; R-S-Glutathione; Trypanothione disulfide; Bis-gamma-glutamylcystine; (5-L-Glutamyl)-L-amino acid; Dehydroascorbate; S-Substituted L-cysteine; S-Substituted N-acetyl-L-cysteine; R-S-Cysteinylglycine; Glutathionylspermidine; Glutathionylspermine; Bis(glutathionyl)spermine; Bis(glutathionyl)spermine disulfide; Aminopropylcadaverine; Glutathionylaminopropylcadaverine; Homotrypanothione; Homotrypanothione disulfide; Tryparedoxin; Tryparedoxin disulfide

Name of this pathway: Glutathione metabolism - Streptomyces coeruleorubidus
KEGG pathway scoe00480
Class: Metabolism > Metabolism of other amino acids

[Related pathways]
- Arginine biosynthesis; Alanine, aspartate and glutamate metabolism; Cysteine and methionine metabolism; Taurine and hypotaurine metabolism; Cyanoamino acid metabolism
